# RNA processing > organelle machinery > RNA modification > C-to-U RNA editing > PPR-type RNA editing factor activities > RNA editing factor (POCO)

Organism: Carica papaya
Source: MapMan bin assignment (PLAZA 5.0)

Genes assigned to this bin (1):
- Cpa.g.sc2869.3

Identifier: 16.11.3.3.4.20
Parent bin: RNA processing > organelle machinery > RNA modification > C-to-U RNA editing > PPR-type RNA editing factor activities
